A KEGG organism pathway
Organism: Streptococcus ratti (Prokaryotes > Bacteria > Bacilli > Streptococcus)
Projected from a reference pathway through KEGG orthologs, so not all of it need apply to this organism.

Reaction sequence 1
(1) alpha-D-Galactose => alpha-D-Galactose 1-phosphate. ATP + alpha-D-Galactose <=> ADP + alpha-D-Galactose 1-phosphate (R01092, EC 2.7.1.6). Catalysed by galactokinase: FY406_01220.
(2) alpha-D-Galactose 1-phosphate <=> UDP-alpha-D-galactose. UDP-glucose + alpha-D-Galactose 1-phosphate <=> D-Glucose 1-phosphate + UDP-alpha-D-galactose (R00955, EC 2.7.7.12). Catalysed by UDPglucose--hexose-1-phosphate uridylyltransferase: galT (FY406_01215).

Reaction sequence 2
(1) UDP-glucose <=> UDP-alpha-D-galactose (R00291, EC 5.1.3.2). Catalysed by UDP-glucose 4-epimerase: galE (FY406_01210), galE (FY406_02225).
(2) UDP-alpha-D-galactose <=> UDP-alpha-D-galactofuranose (R00505, EC 5.4.99.9). Catalysed by UDP-galactopyranose mutase: glf (FY406_09605).

Further reactions
  D-Tagatose 6-phosphate <=> D-Tagatose 1,6-bisphosphate. D-Tagatose 6-phosphate + ATP <=> D-Tagatose 1,6-bisphosphate + ADP (R03236, EC 2.7.1.11, 2.7.1.144). Catalysed by 6-phosphofructokinase 1: pfkA (FY406_09415); tagatose 6-phosphate kinase: FY406_10240.
  D-Tagatose 1,6-bisphosphate <=> Glycerone phosphate + D-Glyceraldehyde 3-phosphate (R01069, EC 4.1.2.40). Catalysed by tagatose 1,6-diphosphate aldolase: lacD (FY406_09750), lacD (FY406_10235).
  D-Tagatose 6-phosphate <=> D-Tagatose 1,6-bisphosphate. CTP + D-Tagatose 6-phosphate <=> CDP + D-Tagatose 1,6-bisphosphate (R03237, EC 2.7.1.11). Catalysed by 6-phosphofructokinase 1: pfkA.
  D-Tagatose 6-phosphate <=> D-Tagatose 1,6-bisphosphate. UTP + D-Tagatose 6-phosphate <=> UDP + D-Tagatose 1,6-bisphosphate (R03238, EC 2.7.1.11). Catalysed by 6-phosphofructokinase 1: pfkA.
  D-Tagatose 6-phosphate <=> D-Tagatose 1,6-bisphosphate. ITP + D-Tagatose 6-phosphate <=> IDP + D-Tagatose 1,6-bisphosphate (R03239, EC 2.7.1.11). Catalysed by 6-phosphofructokinase 1: pfkA.
  Galactitol => Galactitol 1-phosphate. Galactitol + Protein N(pi)-phospho-L-histidine <=> Galactitol 1-phosphate + Protein histidine (R05570, EC 2.7.1.200). Catalysed by galactitol PTS system EIIA component: FY406_01880; galactitol PTS system EIIB component: FY406_01875; galactitol PTS system EIIC component: FY406_01870.
  alpha-D-Glucose <=> alpha-D-Glucose 6-phosphate. ATP + alpha-D-Glucose <=> ADP + alpha-D-Glucose 6-phosphate (R01786, EC 2.7.1.2). Catalysed by glucokinase: FY406_05285.
  Lactose => Lactose 6'-phosphate. Protein N(pi)-phospho-L-histidine + Lactose <=> Protein histidine + Lactose 6'-phosphate (R04393, EC 2.7.1.207). Catalysed by lactose PTS system EIIA component: FY406_10210; lactose PTS system EIICB component: FY406_10205.
  Lactose 6'-phosphate => D-Galactose 6-phosphate. Lactose 6'-phosphate + H2O <=> beta-D-Glucose + D-Galactose 6-phosphate (R03256, EC 3.2.1.85). Catalysed by 6-phospho-beta-galactosidase: lacG (FY406_10200).
  D-Galactose 6-phosphate <=> D-Tagatose 6-phosphate (R03240, EC 5.3.1.26). Catalysed by galactose-6-phosphate isomerase: lacB (FY406_10245), lacA (FY406_10250).
  alpha-D-Galactosyl-(1->3)-1D-myo-inositol <=> D-Galactose + myo-Inositol. alpha-D-Galactosyl-(1->3)-1D-myo-inositol + H2O <=> myo-Inositol + D-Galactose (R01194, EC 3.2.1.22). Catalysed by alpha-galactosidase: FY406_01260.
  Raffinose => Sucrose. Raffinose + H2O <=> D-Galactose + Sucrose (R01103, EC 3.2.1.22). Catalysed by alpha-galactosidase: FY406_01260.
  Sucrose => D-Glucose + D-Fructose. Sucrose + H2O <=> D-Fructose + D-Glucose (R00801, EC 3.2.1.26). Catalysed by beta-fructofuranosidase: FY406_04675, FY406_04685.
  Raffinose => Melibiose. Raffinose + H2O <=> Melibiose + D-Fructose (R02410, EC 3.2.1.26). Catalysed by beta-fructofuranosidase: FY406_04675, FY406_04685.
  Melibiose => D-Galactose + D-Glucose. Melibiose + H2O <=> D-Galactose + D-Glucose (R01101, EC 3.2.1.22). Catalysed by alpha-galactosidase: FY406_01260.
  Stachyose => D-Galactose + Raffinose. Stachyose + H2O <=> Raffinose + D-Galactose (R03634, EC 3.2.1.22). Catalysed by alpha-galactosidase: FY406_01260.
  Stachyose => D-Gal alpha 1->6D-Gal alpha 1->6D-Glucose. Stachyose + H2O <=> D-Gal alpha 1->6D-Gal alpha 1->6D-Glucose + D-Fructose (R03635, EC 3.2.1.26). Catalysed by beta-fructofuranosidase: FY406_04675, FY406_04685.
  D-Gal alpha 1->6D-Gal alpha 1->6D-Glucose => Melibiose + D-Galactose. D-Gal alpha 1->6D-Gal alpha 1->6D-Glucose + H2O <=> D-Galactose + Melibiose (R05549, EC 3.2.1.22). Catalysed by alpha-galactosidase: FY406_01260.
  D-Glucose 1-phosphate <=> UDP-glucose. UTP + D-Glucose 1-phosphate <=> Diphosphate + UDP-glucose (R00289, EC 2.7.7.9). Catalysed by UTP--glucose-1-phosphate uridylyltransferase: galU (FY406_01565).
  D-Glucose 1-phosphate <=> alpha-D-Glucose 6-phosphate (R00959, EC 5.4.2.2). Catalysed by phosphoglucomutase: FY406_08925.
  3-beta-D-Galactosyl-sn-glycerol <=> Glycerol + D-Galactose. 3-beta-D-Galactosyl-sn-glycerol + H2O <=> D-Galactose + Glycerol (R01104, EC 3.2.1.22). Catalysed by alpha-galactosidase: FY406_01260.
  Epimelibiose <=> D-Mannose + D-Galactose. Epimelibiose + H2O <=> D-Mannose + D-Galactose (R01329, EC 3.2.1.22). Catalysed by alpha-galactosidase: FY406_01260.
  Melibiitol <=> D-Sorbitol + D-Galactose. Melibiitol + H2O <=> D-Sorbitol + D-Galactose (R02926, EC 3.2.1.22). Catalysed by alpha-galactosidase: FY406_01260.
  N-Acetyl-D-galactosamine => N-Acetyl-D-galactosamine 6-phosphate. N-Acetyl-D-galactosamine + Protein N(pi)-phospho-L-histidine <=> N-Acetyl-D-galactosamine 6-phosphate + Protein histidine (R08366, EC 2.7.1.-). Catalysed by N-acetylgalactosamine PTS system EIIA component: FY406_04240.
  D-Galactosamine => D-Galactosamine 6-phosphate. D-Galactosamine + Protein N(pi)-phospho-L-histidine <=> D-Galactosamine 6-phosphate + Protein histidine (R08367, EC 2.7.1.-). Catalysed by N-acetylgalactosamine PTS system EIIA component: FY406_04240.

The pathway described above: Galactose metabolism - Streptococcus ratti
KEGG pathway srat00052
Class: Metabolism > Carbohydrate metabolism

Modules complete in this genome
  UDP-Gal biosynthesis, Gal => UDP-Gal (M00554)
  UDP-Galf biosynthesis, UDP-Glc => UDP-Galf (M01004)
